Folate Metabolism in Vibrio proteolyticus NBRC 13287
Subsystem of EMBL GEMs Vibrio proteolyticus NBRC 13287, a genome-scale metabolic model of Vibrio proteolyticus NBRC 13287. It holds 10 reactions and 7 genes.
The model file names no subsystems; reactions are grouped by the subsystem or pathway that their identifiers have in BiGG, VMH, KEGG or MetaCyc, so a group may be only a fragment of its pathway.

reaction | equation | compartment | EC | gene rule | PMID
Alkaline phosphatase  Dihydroneopterin | 2-Amino-4-hydroxy-6-(erythro-1,2,3-trihydroxypropyl)dihydropteridine triphosphate + 3 H2O => Dihydroneopterin + 2 H+ + 3 Phosphate | cytosol | 3.1.3.1 | WP_021703936.1 | -
Glycolaldehyde dehydrogenase | Glycolaldehyde + H2O + NAD+ => Glycolate + 2 H+ + NADH | cytosol | 1.2.1.21 | - | -
Methylenetetrahydrofolate dehydrogenase (NADP) | 5,10-Methylenetetrahydrofolate + NADP+ <=> 5,10-Methenyltetrahydrofolate + NADPH | cytosol | 1.5.1.5 | WP_021703967.1 | -
Methenyltetrahydrofolate cyclohydrolase | H2O + 5,10-Methenyltetrahydrofolate <=> 10-Formyltetrahydrofolate + H+ | cytosol | 3.5.4.9 | WP_021703967.1 or WP_021705382.1 | -
Formyltetrahydrofolate deformylase | 10-Formyltetrahydrofolate + H2O => Formate + H+ + 5,6,7,8-Tetrahydrofolate | cytosol | 3.5.1.10 | WP_021703951.1 | -
Formate-tetrahydrofolate ligase | ATP + Formate + 5,6,7,8-Tetrahydrofolate => 10-Formyltetrahydrofolate + ADP + Phosphate | cytosol | 6.3.4.3 | WP_021705382.1 | -
Tetrahydrofolate aminomethyltransferase | H2O + 5,10-Methenyltetrahydrofolate => 5-Formyltetrahydrofolate + H+ | cytosol | 2.1.2.10 | WP_021703745.1 | -
Aminomethyltransferase | 5-Formyltetrahydrofolate + H+ => H2O + 5,10-Methenyltetrahydrofolate | cytosol | 2.1.2.10 | WP_021706898.1 | -
5,10-methylenetetrahydrofolate reductase (NADH) | 2 H+ + 5,10-Methylenetetrahydrofolate + NADH => 5-Methyltetrahydrofolate + NAD+ | cytosol | 1.5.1.20 | WP_021704546.1 | -
5,10-methylenetetrahydrofolate reductase (NADH) | H+ + 5,10-Methylenetetrahydrofolate + NADH => 5-Methyltetrahydrofolate + NAD+ | cytosol | 1.5.1.20 | WP_021704546.1 | -